(R)-pantothenate biosynthesis in Pseudomonas leptonychotis

Class: Cofactor biosynthesis. Proteins placed by automatic annotation (unreviewed entries).

Sub-pathway: (R)-pantoate from 3-methyl-2-oxobutanoate
Step 1 of 2: 3-methyl-2-oxobutanoate hydroxymethyltransferase (EC 2.1.2.11). Genes: panB (D8779_14585, A0A4T1ZX74)
  (6R)-5,10-methylene-5,6,7,8-tetrahydrofolate + 3-methyl-2-oxobutanoate + H2O = 2-dehydropantoate + (6S)-5,6,7,8-tetrahydrofolate [RHEA:11824]
Step 2 of 2: 2-dehydropantoate 2-reductase (EC 1.1.1.169). Genes: D8779_18695 (A0A4T1ZVM5), D8779_03270 (A0A4T1ZYQ2)
  (R)-pantoate + NADP(+) = 2-dehydropantoate + NADPH + H(+) [RHEA:16233]

Sub-pathway: (R)-pantothenate from (R)-pantoate and beta-alanine
Step 1 of 1: pantoate--beta-alanine ligase (AMP-forming) (EC 6.3.2.1). Genes: panC (D8779_14590, A0A4T1ZUS2)
  (R)-pantoate + beta-alanine + ATP = (R)-pantothenate + AMP + diphosphate + H(+) [RHEA:10912]
